Pathway: Tyrosine metabolism - Bombus bifarius (two-form bumblebee)
KEGG pathway bbif00350
Organism: Bombus bifarius (two-form bumblebee) (Eukaryotes > Animals > Insects > Hymenoptera)
The steps and any description are KEGG's general ones. This genome's genes are matched to them by orthology.
Class: Metabolism > Amino acid metabolism

Tyrosine degradation, tyrosine => homogentisate (module M00044, complete in this genome):
1) L-Tyrosine <=> 3-(4-Hydroxyphenyl)pyruvate. L-Tyrosine + 2-Oxoglutarate <=> 3-(4-Hydroxyphenyl)pyruvate + L-Glutamate (R00734, EC 2.6.1.1, 2.6.1.5). Catalysed by tyrosine aminotransferase: Tat (117206389); aspartate aminotransferase, cytoplasmic: Got1 (117205644); aspartate aminotransferase, mitochondrial: Got2 (117210710).
2) 3-(4-Hydroxyphenyl)pyruvate => Homogentisate. 3-(4-Hydroxyphenyl)pyruvate + Oxygen <=> Homogentisate + CO2 (R02521, EC 1.13.11.27). Catalysed by 4-hydroxyphenylpyruvate dioxygenase: Hpd (117207273).
3) Homogentisate => 4-Maleylacetoacetate. Homogentisate + Oxygen <=> 4-Maleylacetoacetate (R02519, EC 1.13.11.5). Catalysed by homogentisate 1,2-dioxygenase: hgo (117208164).
4) 4-Maleylacetoacetate <=> 4-Fumarylacetoacetate (R03181, EC 5.2.1.2). Catalysed by maleylacetoacetate isomerase: 117207605.
5) 4-Fumarylacetoacetate => Acetoacetate + Fumarate. Acetoacetate + Fumarate <=> 4-Fumarylacetoacetate + H2O (R01364, EC 3.7.1.2). Catalysed by fumarylacetoacetase: Faa (117216403).

Catecholamine biosynthesis, tyrosine => dopamine => noradrenaline => adrenaline (module M00042, partly present):
1) L-Tyrosine => 3,4-Dihydroxy-L-phenylalanine. Tetrahydrobiopterin + L-Tyrosine + Oxygen <=> 3,4-Dihydroxy-L-phenylalanine + Dihydrobiopterin + H2O (R01815, EC 1.14.16.2). Catalysed by tyrosine 3-monooxygenase: ple (117213312).
2) 3,4-Dihydroxy-L-phenylalanine => Dopamine. 3,4-Dihydroxy-L-phenylalanine <=> Dopamine + CO2 (R02080, EC 4.1.1.28). Catalysed by aromatic-L-amino-acid/L-tryptophan decarboxylase: Ddc (117206336), 117206393.
3) Dopamine => L-Noradrenaline. Dopamine + 2 Ascorbate + Oxygen <=> L-Noradrenaline + 2 Monodehydroascorbate + H2O (R02535, EC 1.14.17.1). Catalysed by dopamine beta-monooxygenase: Tbh (117209243).
4) L-Noradrenaline => L-Adrenaline. Reaction R02533. No gene is listed for this step.

Further reactions:
3,4-Dihydroxyphenylacetaldehyde => 3,4-Dihydroxyphenylacetate. 3,4-Dihydroxyphenylacetaldehyde + NAD+ + H2O <=> 3,4-Dihydroxyphenylacetate + NADH + H+ (R03300, EC 1.2.1.5). Catalysed by aldehyde dehydrogenase (NAD(P)+): Aldh-III (117207185).
3,4-Dihydroxyphenylacetaldehyde => 3,4-Dihydroxyphenylacetate. 3,4-Dihydroxyphenylacetaldehyde + NADP+ + H2O <=> 3,4-Dihydroxyphenylacetate + NADPH + H+ (R03302, EC 1.2.1.5). Catalysed by aldehyde dehydrogenase (NAD(P)+): Aldh-III.
L-Tyrosine => Tyramine. L-Tyrosine <=> Tyramine + CO2 (R00736, EC 4.1.1.28). Catalysed by aromatic-L-amino-acid/L-tryptophan decarboxylase: Ddc, 117206393.
Tyramine => 4-Hydroxyphenylacetaldehyde. Tyramine + H2O + Oxygen <=> 4-Hydroxyphenylacetaldehyde + Ammonia + Hydrogen peroxide (R02382, EC 1.4.3.4). Catalysed by monoamine oxidase: 117206316.
4-Hydroxyphenylacetaldehyde <=> 4-Hydroxyphenylacetate. 4-Hydroxyphenylacetaldehyde + NAD+ + H2O <=> 4-Hydroxyphenylacetate + NADH + H+ (R02695, EC 1.2.1.5). Catalysed by aldehyde dehydrogenase (NAD(P)+): Aldh-III.
4-Hydroxyphenylacetaldehyde <=> 4-Hydroxyphenylacetate. 4-Hydroxyphenylacetaldehyde + NADP+ + H2O <=> 4-Hydroxyphenylacetate + NADPH + H+ (R02697, EC 1.2.1.5). Catalysed by aldehyde dehydrogenase (NAD(P)+): Aldh-III.
Dopamine => 3,4-Dihydroxyphenylacetaldehyde. Dopamine + H2O + Oxygen <=> 3,4-Dihydroxyphenylacetaldehyde + Ammonia + Hydrogen peroxide (R04300, EC 1.4.3.4). Catalysed by monoamine oxidase: 117206316.
3-Methoxytyramine => 3-Methoxy-4-hydroxyphenylacetaldehyde. 3-Methoxytyramine + H2O + Oxygen <=> 3-Methoxy-4-hydroxyphenylacetaldehyde + Hydrogen peroxide + Ammonia (R04890, EC 1.4.3.4). Catalysed by monoamine oxidase: 117206316.
3-Methoxy-4-hydroxyphenylacetaldehyde => Homovanillate. 3-Methoxy-4-hydroxyphenylacetaldehyde + NAD+ + H2O <=> Homovanillate + NADH + H+ (R04888, EC 1.2.1.5). Catalysed by aldehyde dehydrogenase (NAD(P)+): Aldh-III.
3-Methoxy-4-hydroxyphenylacetaldehyde => Homovanillate. 3-Methoxy-4-hydroxyphenylacetaldehyde + NADP+ + H2O <=> Homovanillate + NADPH + H+ (R04889, EC 1.2.1.5). Catalysed by aldehyde dehydrogenase (NAD(P)+): Aldh-III.
L-Noradrenaline => 3,4-Dihydroxymandelaldehyde. L-Noradrenaline + H2O + Oxygen <=> 3,4-Dihydroxymandelaldehyde + Ammonia + Hydrogen peroxide (R02532, EC 1.4.3.4). Catalysed by monoamine oxidase: 117206316.
3,4-Dihydroxymandelaldehyde <=> 3,4-Dihydroxymandelate. 3,4-Dihydroxymandelaldehyde + NAD+ + H2O <=> 3,4-Dihydroxymandelate + NADH + H+ (R04882, EC 1.2.1.5). Catalysed by aldehyde dehydrogenase (NAD(P)+): Aldh-III.
3,4-Dihydroxymandelaldehyde <=> 3,4-Dihydroxymandelate. 3,4-Dihydroxymandelaldehyde + NADP+ + H2O <=> 3,4-Dihydroxymandelate + NADPH + H+ (R04883, EC 1.2.1.5). Catalysed by aldehyde dehydrogenase (NAD(P)+): Aldh-III.
L-Normetanephrine => 3-Methoxy-4-hydroxyphenylglycolaldehyde. L-Normetanephrine + H2O + Oxygen <=> 3-Methoxy-4-hydroxyphenylglycolaldehyde + Ammonia + Hydrogen peroxide (R04893, EC 1.4.3.4). Catalysed by monoamine oxidase: 117206316.
3-Methoxy-4-hydroxyphenylglycolaldehyde => 3-Methoxy-4-hydroxymandelate. 3-Methoxy-4-hydroxyphenylglycolaldehyde + NAD+ + H2O <=> 3-Methoxy-4-hydroxymandelate + NADH + H+ (R04891, EC 1.2.1.5). Catalysed by aldehyde dehydrogenase (NAD(P)+): Aldh-III.
3-Methoxy-4-hydroxyphenylglycolaldehyde => 3-Methoxy-4-hydroxymandelate. 3-Methoxy-4-hydroxyphenylglycolaldehyde + NADP+ + H2O <=> 3-Methoxy-4-hydroxymandelate + NADPH + H+ (R04892, EC 1.2.1.5). Catalysed by aldehyde dehydrogenase (NAD(P)+): Aldh-III.
L-Adrenaline => 3,4-Dihydroxymandelaldehyde. L-Adrenaline + H2O + Oxygen <=> 3,4-Dihydroxymandelaldehyde + Methylamine + Hydrogen peroxide (R02919, EC 1.4.3.4). Catalysed by monoamine oxidase: 117206316.
L-Metanephrine => 3-Methoxy-4-hydroxyphenylglycolaldehyde. L-Metanephrine + H2O + Oxygen <=> 3-Methoxy-4-hydroxyphenylglycolaldehyde + Hydrogen peroxide + Methylamine (R04894, EC 1.4.3.4). Catalysed by monoamine oxidase: 117206316.
3,4-Dihydroxyphenylethyleneglycol <=> 3,4-Dihydroxymandelaldehyde. 3,4-Dihydroxyphenylethyleneglycol + NAD+ <=> 3,4-Dihydroxymandelaldehyde + NADH + H+ (R04880, EC 1.1.1.1). Catalysed by S-(hydroxymethyl)glutathione dehydrogenase / alcohol dehydrogenase: Fdh (117212188).

Other genes on the map:
Tdc2 (117206081): aromatic-L-amino-acid decarboxylase isoform X1 [K22329; EC 4.1.1.25]
117206082: tyrosine decarboxylase-like [K22329; EC 4.1.1.25]

Modules complete in this genome:
Tyrosine degradation, tyrosine => homogentisate (M00044)
